Pectin degradation in Rhododendron williamsianum

Class: Glycan metabolism. Proteins placed by automatic annotation (unreviewed entries).

Sub-pathway: 2-dehydro-3-deoxy-D-gluconate from pectin
Step 1 of 5: pectinesterase (EC 3.1.1.11). Genes: C3L33_19909 (A0A6A4KKH1), C3L33_21437 (A0A6A4KLH3), C3L33_19212 (A0A6A4KTD7), C3L33_17188 (A0A6A4KTJ7), C3L33_16479 (A0A6A4L0P1), C3L33_19221 (A0A6A4L156), C3L33_16520 (A0A6A4L1G3), C3L33_19220 (A0A6A4L203), C3L33_18274 (A0A6A4L239), C3L33_17187 (A0A6A4L572), C3L33_15345 (A0A6A4L5F6), C3L33_14851 (A0A6A4L6K4), C3L33_16361 (A0A6A4LA55), C3L33_11532 (A0A6A4LFY2), C3L33_09763 (A0A6A4LGE6), C3L33_13275 (A0A6A4LHU4), C3L33_12988 (A0A6A4LII3), C3L33_12908 (A0A6A4LIQ1), C3L33_09092 (A0A6A4LKW9), C3L33_07703 (A0A6A4LMG5), C3L33_07696 (A0A6A4LQY7), C3L33_07635 (A0A6A4LR19), C3L33_07636 (A0A6A4LVK2), C3L33_06396 (A0A6A4LWW0), C3L33_08101 (A0A6A4LXD2), C3L33_07634 (A0A6A4LYM5), C3L33_06395 (A0A6A4LZ56), C3L33_07251 (A0A6A4LZZ3), C3L33_08102 (A0A6A4M0B8), C3L33_04070 (A0A6A4M3J0), C3L33_00071 (A0A6A4M3V1), C3L33_06535 (A0A6A4M475), C3L33_03351 (A0A6A4M5N7), C3L33_02253 (A0A6A4M6T7), C3L33_01499 (A0A6A4M7P4), C3L33_03560 (A0A6A4M7X2), C3L33_03099 (A0A6A4MAB3), C3L33_03597 (A0A6A4MBB6), C3L33_00072 (A0A6A4MC06), C3L33_03100 (A0A6A4MEY7), C3L33_02592 (A0A6A4MI28)
  [(1->4)-alpha-D-galacturonosyl methyl ester](n) + n H2O = [(1->4)-alpha-D-galacturonosyl](n) + n methanol + n H(+) [RHEA:22380]

Not placed at a step:
Other members. Genes: C3L33_20249 (A0A6A4KJA6), C3L33_17446 (A0A6A4KSV1), C3L33_16707 (A0A6A4L035), C3L33_14400 (A0A6A4L1V8), C3L33_12384 (A0A6A4L898), C3L33_15152 (A0A6A4LAL8), C3L33_14084 (A0A6A4LBV4), C3L33_13553 (A0A6A4LDE3), C3L33_13920 (A0A6A4LDS4), C3L33_14148 (A0A6A4LH59), C3L33_09751 (A0A6A4LVC6), C3L33_07322 (A0A6A4LWC8), C3L33_00806 (A0A6A4M9T6), C3L33_03248 (A0A6A4M9U4), C3L33_02610 (A0A6A4MGP7), C3L33_01539 (A0A6A4MGQ4), C3L33_01665 (A0A6A4MIN2), C3L33_01540 (A0A6A4MM16), C3L33_00593 (A0A6A4MQF1)
